Organism: Brachypodium distachyon
Source: MapMan bin assignment (PLAZA 5.0)

Genes assigned to this bin (2):
- LOC100840221 (probable mediator of RNA polymerase II transcription subunit 36b)
- LOC100846789 (probable mediator of RNA polymerase II transcription subunit 36b)

MapMan bin: Protein biosynthesis > ribosome biogenesis > rRNA biosynthesis > post-transcriptional rRNA modification > methylation > C/D small nucleolar ribonucleoprotein (snoRNP) rRNA methylation complex > methyltransferase component Nop1/fibrillarin
Identifier: 17.1.1.2.1.5.1
Parent bin: Protein biosynthesis > ribosome biogenesis > rRNA biosynthesis > post-transcriptional rRNA modification > methylation > C/D small nucleolar ribonucleoprotein (snoRNP) rRNA methylation complex
